Organism: Miscanthus sinensis
Source: MapMan bin assignment (PLAZA 5.0)

Subgroup 1 (17):
Misin02G415600, Misin17G217700, MisinT361600, Misin16G001700, Misin01G211300, MisinT057300, Misin18G018700, Misin16G103700, Misin02G207000, Misin17G112500, Misin04G124100, Misin01G485300, Misin07G338000, Misin07G003600, Misin16G216400, Misin19G012700, Misin03G122900

Subgroup 2 (6):
Misin03G179600, Misin04G199100, Misin07G512700, Misin08G285000, Misin18G063100, Misin19G078200

Subgroup 3 (6):
Misin01G276400, Misin01G343000, Misin04G374000, MisinT312100, Misin03G362400, Misin02G268200

MapMan bin: Protein homeostasis > protein quality control > Hsp60 chaperone system
Identifier: 19.1.7
Parent bin: Protein homeostasis > protein quality control
Child terms with annotated genes: Protein homeostasis > protein quality control > Hsp60 chaperone system > chaperone (Hsp60) (17); Protein homeostasis > protein quality control > Hsp60 chaperone system > Hsp60-co-chaperone (Hsp20) (6); Protein homeostasis > protein quality control > Hsp60 chaperone system > Hsp60-co-chaperone (Hsp10) (6)
